Lysine biosynthesis in Antarcticibacterium flavum JB01H24

Genome GCF_006159205.1 (Bacteroidota); 10 of 12 orthologous groups present.

- MetL1, Aspartate kinase (COG0527; EC 2.7.2.4): FHG64_RS01590 (WP_139064769.1, 443 aa), FHG64_RS03830 (WP_139065179.1, 815 aa), FHG64_RS08080 (WP_139065922.1, 417 aa)
  L-aspartate + ATP = 4-phospho-L-aspartate + ADP
- Asd, Aspartate-semialdehyde dehydrogenase (COG0136; EC 1.2.1.11): FHG64_RS09905 (WP_139066252.1, 329 aa)
  L-aspartate 4-semialdehyde + phosphate + NADP(+) = 4-phospho-L-aspartate + NADPH + H(+)
- DapA, 4-hydroxy-tetrahydrodipicolinate synthase (COG0329; EC 4.3.3.7): FHG64_RS14465 (WP_139067078.1, 291 aa), FHG64_RS15155 (WP_139067197.1, 304 aa)
  L-aspartate 4-semialdehyde + pyruvate = (2S,4S)-4-hydroxy-2,3,4,5-tetrahydrodipicolinate + H2O + H(+)
- DapB, 4-hydroxy-tetrahydrodipicolinate reductase (COG0289; EC 1.17.1.8): FHG64_RS17140 (WP_139067535.1, 233 aa)
  (1) (S)-2,3,4,5-tetrahydrodipicolinate + NAD(+) + H2O = (2S,4S)-4-hydroxy-2,3,4,5-tetrahydrodipicolinate + NADH + H(+). (2) (S)-2,3,4,5-tetrahydrodipicolinate + NADP(+) + H2O = (2S,4S)-4-hydroxy-2,3,4,5-tetrahydrodipicolinate + NADPH + H(+)
- DapD, Tetrahydrodipicolinate N-succinyltransferase (COG2171; EC 2.3.1.117): FHG64_RS16935 (WP_139067497.1, 271 aa)
  (S)-2,3,4,5-tetrahydrodipicolinate + succinyl-CoA + H2O = (S)-2-succinylamino-6-oxoheptanedioate + CoA
- AbgB, N-acetyldiaminopimelate deacetylase (COG1473; EC 3.5.1.47): FHG64_RS01315 (WP_168191295.1, 419 aa), FHG64_RS16340 (WP_139067393.1, 432 aa), FHG64_RS18060 (WP_139067693.1, 438 aa)
  N-acetyl-(2S,6S)-2,6-diaminopimelate + H2O = (2S,6S)-2,6-diaminopimelate + acetate
- DapF, Diaminopimelate epimerase (COG0253; EC 5.1.1.7): FHG64_RS14355 (WP_139067049.1, 266 aa)
  (2S,6S)-2,6-diaminopimelate = meso-2,6-diaminopimelate
- LysA, Diaminopimelate decarboxylase (COG0019; EC 4.1.1.20): FHG64_RS04625 (WP_139065322.1, 406 aa)
  meso-2,6-diaminopimelate + H(+) = L-lysine + CO2
- LysX, LysW-2-aminoadipate ligase (COG0189; EC 6.3.2.43): FHG64_RS00580 (WP_139064628.1, 350 aa), FHG64_RS00585 (WP_139064629.1, 348 aa), FHG64_RS01660 (WP_139064782.1, 485 aa), FHG64_RS08870 (WP_139066059.1, 290 aa)
  [amino-group carrier protein]-C-terminal-L-glutamate + L-2-aminoadipate + ATP = [amino-group carrier protein]-C-terminal-N-(1,4-dicarboxybutan-1-yl)-L-glutamine + ADP + phosphate + H(+)
- Saccharopine reductase, EC 1.5.1.10 (COG1748): FHG64_RS11225 (WP_139066489.1, 457 aa)
Not found in this genome: ARO8 (COG1167), Lys2b (COG3320)
